Organism: Brassica oleracea var. capitata
Source: Boleracea_capitataCyc enzyme list, placed on PMN pathways by enzyme name (computationally predicted pathway/genome database)

Reactions in order:
1. H+ + L-serine => ethanolamine + CO2 (EC 4.1.1)
   no enzyme is linked to this step in the database
2. ethanolamine + ATP => H+ + O-phosphoethanolamine + ADP (EC 2.7.1.82)
   enzyme: ethanolamine kinase, encoded by Bol027770, Bol026181
3. H+ + O-phosphoethanolamine + CTP => CDP-ethanolamine + diphosphate (EC 2.7.7.14)
   enzyme: ethanolamine-phosphate cytidylyltransferase, encoded by Bol014204, Bol017829, Bol025308, Bol020372
4. a 1,2-diacyl-sn-glycerol + CDP-ethanolamine => a phosphatidylethanolamine + CMP + H+ (EC 2.7.8.1)
   enzyme: 1,2-diacyl-sn-glycerol ethanolaminephosphotransferase, encoded by Bol010395, Bol020028, Bol042732

Genes (9): Bol027770, Bol026181, Bol014204, Bol017829, Bol025308, Bol020372, Bol010395, Bol020028, Bol042732

This is the pathway phosphatidylethanolamine biosynthesis II

Identifier: PWY4FS-6
Synonyms: Kennedy pathway
Pathway class: Phosphatidylethanolamine Biosynthesis
Evidence in the reference record: computational

Summary (from the reference record of this pathway):
Phospholipids are the major structural components of biological membranes in plants, animals, and yeasts. In plants, phospholipids predominate extra-chloroplast membranes including the plasma membrane, mitochondria membrane, endoplasmic reticulum, and microsomal membrane, with phosphatidylcholine and phosphatidylethanolamine being the major constituents. Phospholipids are mostly synthesized in the endoplasmic reticulum membrane. Once synthesized, they are transported to other phospholipid containing membranes. There are at least three different pathways contribute to phosphatidylethanolamine biosynthesis, the decarboxylation pathway (phosphatidylserine and phosphatidylethanolamine biosynthesis I), the phosphoethanolamine transfer pathway (depicted here), and the base (head group) exchange reaction (a phosphatidylethanolamine + L-serine <=> a phosphatidylserine + ethanolamine). The phosphoethanolamine transfer pathway (this one) is believed to be the major pathway in phosphatidylserine biosynthesis.
